Pathway: Porphyrin metabolism - Costertonia aggregata
KEGG pathway cagg00860
Organism: Costertonia aggregata (Prokaryotes > Bacteria > Bacteroidota > Costertonia)
Genes are placed on KEGG's reference pathway by orthology. The organism may not use every step.
Class: Metabolism > Metabolism of cofactors and vitamins

Porphyrins are a group of chemical compounds with the backbone ring structure consisting of four linked pyrrole units. Metal complexes of porphyrins, as well as those of corrinoids with the one-carbon shorter ring structure, play important biological roles. They include iron-containing heme, magnesium-containing chlorophyll, nickel-containing coenzyme F430 and cobalt-containing cobamide (such as vitamin B12 coenzyme) as shown in this map.

## Heme biosynthesis, plants and bacteria, glutamate => heme (module M00121, partly present)
Step 1: L-Glutamate => L-Glutamyl-tRNA(Glu). Reaction R05578. No gene is listed for this step.
Step 2: L-Glutamyl-tRNA(Glu) => (S)-4-Amino-5-oxopentanoate. L-Glutamyl-tRNA(Glu) + NADPH + H+ <=> (S)-4-Amino-5-oxopentanoate + tRNA(Glu) + NADP+ (R04109, EC 1.2.1.70). Catalysed by glutamyl-tRNA reductase: hemA (HYG79_07380).
Step 3: (S)-4-Amino-5-oxopentanoate => 5-Aminolevulinate. 5-Aminolevulinate <=> (S)-4-Amino-5-oxopentanoate (R02272, EC 5.4.3.8). Catalysed by glutamate-1-semialdehyde 2,1-aminomutase: hemL (HYG79_11210).
Step 4: 5-Aminolevulinate => Porphobilinogen. 2 5-Aminolevulinate <=> Porphobilinogen + 2 H2O (R00036, EC 4.2.1.24). Catalysed by porphobilinogen synthase: hemB (HYG79_07410).
Step 5: Porphobilinogen => Hydroxymethylbilane. 4 Porphobilinogen + H2O <=> Hydroxymethylbilane + 4 Ammonia (R00084, EC 2.5.1.61). Catalysed by hydroxymethylbilane synthase: hemC (HYG79_07385).
Step 6: Hydroxymethylbilane => Uroporphyrinogen III. Hydroxymethylbilane <=> Uroporphyrinogen III + H2O (R03165, EC 4.2.1.75). Catalysed by uroporphyrinogen-III synthase: HYG79_10095.
Step 7: Uroporphyrinogen III => Coproporphyrinogen III. Uroporphyrinogen III <=> Coproporphyrinogen III + 4 CO2 (R03197, EC 4.1.1.37). Catalysed by uroporphyrinogen decarboxylase: hemE (HYG79_07390).
Step 8: Coproporphyrinogen III => Protoporphyrinogen IX. Coproporphyrinogen III + Oxygen <=> Protoporphyrinogen IX + 2 CO2 + 2 H2O (R03220, EC 1.3.3.3). Catalysed by coproporphyrinogen III oxidase: hemF (HYG79_07400). Alternatively: Coproporphyrinogen III + 2 S-Adenosyl-L-methionine <=> Protoporphyrinogen IX + 2 CO2 + 2 L-Methionine + 2 5'-Deoxyadenosine (R06895, EC 1.3.98.3). Catalysed by oxygen-independent coproporphyrinogen III oxidase: hemN (HYG79_11570).
Step 9: Protoporphyrinogen IX => Protoporphyrin. Protoporphyrinogen IX + 3 Acceptor <=> Protoporphyrin + 3 Reduced acceptor (R12605, EC 1.3.99.-). Catalysed by protoporphyrinogen IX oxidase: HYG79_07325.
Step 10: Protoporphyrin => Heme. Protoporphyrin + Fe2+ <=> Heme + 2 H+ (R00310, EC 4.98.1.1). Catalysed by protoporphyrin/coproporphyrin ferrochelatase: hemH (HYG79_07355).

## Siroheme biosynthesis, glutamyl-tRNA => siroheme (module M00846, partly present)
Step 1: L-Glutamyl-tRNA(Glu) => (S)-4-Amino-5-oxopentanoate. Reaction R04109 (hemA), as in step 2 of module M00121.
Step 2: (S)-4-Amino-5-oxopentanoate => 5-Aminolevulinate. Reaction R02272 (hemL), as in step 3 of module M00121.
Step 3: 5-Aminolevulinate => Porphobilinogen. Reaction R00036 (hemB), as in step 4 of module M00121.
Step 4: Porphobilinogen => Hydroxymethylbilane. Reaction R00084 (hemC), as in step 5 of module M00121.
Step 5: Hydroxymethylbilane => Uroporphyrinogen III. Reaction R03165 (HYG79_10095), as in step 6 of module M00121.
Step 6: Uroporphyrinogen III => Precorrin 2. 2 S-Adenosyl-L-methionine + Uroporphyrinogen III <=> 2 S-Adenosyl-L-homocysteine + Precorrin 2 (R03194, EC 2.1.1.107). Catalysed by uroporphyrin-III C-methyltransferase: cobA (HYG79_03500).
Step 7: Precorrin 2 => Sirohydrochlorin. Precorrin 2 + NAD+ <=> Sirohydrochlorin + NADH + H+ (R03947, EC 1.3.1.76). Catalysed by precorrin-2 dehydrogenase: HYG79_03495.
Step 8: Sirohydrochlorin => Siroheme. Reaction R02864. No gene is listed for this step.

## Further reactions
Cob(II)yrinate a,c diamide => Adenosyl cobyrinate a,c diamide. 2 ATP + 2 Cob(II)yrinate a,c diamide + [Reduced NADPH---hemoprotein reductase] <=> 2 Triphosphate + 2 Adenosyl cobyrinate a,c diamide + [Oxidized NADPH---hemoprotein reductase] (R12184, EC 2.5.1.17). Catalysed by cob(I)alamin adenosyltransferase: HYG79_13765.
Coproporphyrin III => Fe-coproporphyrin III. Fe-coproporphyrin III + 2 H+ <=> Coproporphyrin III + Fe2+ (R11329, EC 4.99.1.9). Catalysed by protoporphyrin/coproporphyrin ferrochelatase: hemH.
Cob(I)yrinate a,c diamide => Adenosyl cobyrinate a,c diamide. Cob(I)yrinate a,c diamide + ATP <=> Adenosyl cobyrinate a,c diamide + Triphosphate (R05220, EC 2.5.1.17). Catalysed by cob(I)alamin adenosyltransferase: HYG79_13765.
Uroporphyrinogen I => Coproporphyrinogen I. Uroporphyrinogen I <=> Coproporphyrinogen I + 4 CO2 (R04972, EC 4.1.1.37). Catalysed by uroporphyrinogen decarboxylase: hemE.
Protoporphyrin => Magnesium protoporphyrin. ATP + Protoporphyrin + Magnesium cation + H2O <=> ADP + Orthophosphate + Magnesium protoporphyrin + 2 H+ (R03877, EC 6.6.1.1). Catalysed by magnesium chelatase subunit I: HYG79_17330.
Heme => Heme O. Heme + H2O + trans,trans-Farnesyl diphosphate <=> Heme O + Diphosphate (R07411, EC 2.5.1.141). Catalysed by heme o synthase: cyoE (HYG79_04010).
Heme O => Heme A. Heme O + H2O + 2 Acceptor <=> Heme A + 2 Reduced acceptor (R07412, EC 1.17.99.9). Catalysed by heme a synthase: HYG79_13500.
Cob(I)alamin => Cobamide coenzyme. ATP + Cob(I)alamin <=> Triphosphate + Cobamide coenzyme (R01492, EC 2.5.1.17). Catalysed by cob(I)alamin adenosyltransferase: HYG79_13765.
Cobinamide => Adenosyl cobinamide. ATP + Cobinamide <=> Triphosphate + Adenosyl cobinamide (R07268, EC 2.5.1.17). Catalysed by cob(I)alamin adenosyltransferase: HYG79_13765.
